Heme O biosynthesis in Silvanigrella aquatica

Class: Porphyrin-containing compound metabolism. Proteins placed by automatic annotation (unreviewed entries).

Sub-pathway: heme O from protoheme
Step 1 of 1: heme o synthase (EC 2.5.1.141). Genes: ctaB (AXG55_14090, A0A1L4D449)
  heme b + (2E,6E)-farnesyl diphosphate + H2O = Fe(II)-heme o + diphosphate [RHEA:28070]
